Organism: Ananas comosus
Source: MapMan bin assignment (PLAZA 5.0)

Component (2):
- LOC109725649 (eukaryotic translation initiation factor-like)
- Aco006480

MapMan bin: Protein biosynthesis > translation initiation > mRNA loading > eIF-iso4F unwinding complex
Identifier: 17.4.2.4
Parent bin: Protein biosynthesis > translation initiation > mRNA loading
Child terms with annotated genes: Protein biosynthesis > translation initiation > mRNA loading > eIF-iso4F unwinding complex > component eIF-iso4G (2)
